UMP biosynthesis via de novo pathway in Lactococcus garvieae Lg2

Class: Pyrimidine metabolism. Proteins placed by automatic annotation (unreviewed entries).

Sub-pathway: (S)-dihydroorotate from bicarbonate
Step 1 of 3: carbamoyl-phosphate synthase (glutamine-hydrolyzing) (EC 6.3.5.5); glutaminase (EC 3.5.1.2). Genes: carA (LCGL_1271, F9VEI0)
  hydrogencarbonate + L-glutamine + 2 ATP + H2O = carbamoyl phosphate + L-glutamate + 2 ADP + phosphate + 2 H(+) [RHEA:18633]
  L-glutamine + H2O = L-glutamate + NH4(+) [RHEA:15889]
Step 1 of 3: carbamoyl-phosphate synthase (glutamine-hydrolyzing) (EC 6.3.5.5); carbamoyl-phosphate synthase (ammonia) (EC 6.3.4.16). Genes: carB (LCGL_1364, F9VES3)
  hydrogencarbonate + L-glutamine + 2 ATP + H2O = carbamoyl phosphate + L-glutamate + 2 ADP + phosphate + 2 H(+) [RHEA:18633]
  hydrogencarbonate + NH4(+) + 2 ATP = carbamoyl phosphate + 2 ADP + phosphate + 2 H(+) [RHEA:18029]
Step 2 of 3: aspartate carbamoyltransferase (EC 2.1.3.2). Genes: pyrB (LCGL_1272, F9VEI1)
  carbamoyl phosphate + L-aspartate = N-carbamoyl-L-aspartate + phosphate + H(+) [RHEA:20013]
Step 3 of 3: dihydroorotase (EC 3.5.2.3). Genes: pyrC (LCGL_0891, F9VDF0)
  (S)-dihydroorotate + H2O = N-carbamoyl-L-aspartate + H(+) [RHEA:24296]

Sub-pathway: orotate from (S)-dihydroorotate (NAD(+) route)
Step 1 of 1: dihydroorotate dehydrogenase (NAD(+)) (EC 1.3.1.14). Genes: pyrD (LCGL_1358, F9VER7)
  (S)-dihydroorotate + NAD(+) = orotate + NADH + H(+) [RHEA:13513]
  (S)-dihydroorotate + A = orotate + AH2 [RHEA:18073]

Sub-pathway: UMP from orotate
Step 1 of 2: orotate phosphoribosyltransferase (EC 2.4.2.10). Genes: pyrE (LCGL_0890, F9VDE9)
  orotidine 5'-phosphate + diphosphate = orotate + 5-phospho-alpha-D-ribose 1-diphosphate [RHEA:10380]
Step 2 of 2: orotidine-5'-phosphate decarboxylase (EC 4.1.1.23). Genes: pyrF (LCGL_1357, F9VER6)
  orotidine 5'-phosphate + H(+) = UMP + CO2 [RHEA:11596]

Not placed at a step:
Member: dihydroorotate oxidase (fumarate) (EC 1.3.98.1). Genes: pyrD (LCGL_1530, F9VF89)
  (S)-dihydroorotate + fumarate = orotate + succinate [RHEA:30059]
  (S)-dihydroorotate + A = orotate + AH2 [RHEA:18073]
Other members. Genes: pyrK (LCGL_1359, F9VER8)
